MapMan bin: Cell cycle organisation > mitosis and meiosis > meiotic recombination > meiotic crossover > FIGL1-FLIP meiotic crossover regulator complex
Species: Magnolia biondii
Database: MapMan bin assignment (PLAZA 5.0)
Identifier: 13.3.5.5.5
Parent bin: Cell cycle organisation > mitosis and meiosis > meiotic recombination > meiotic crossover
Child terms with annotated genes: Cell cycle organisation > mitosis and meiosis > meiotic recombination > meiotic crossover > FIGL1-FLIP meiotic crossover regulator complex > ATPase component FIGL1 (1); Cell cycle organisation > mitosis and meiosis > meiotic recombination > meiotic crossover > FIGL1-FLIP meiotic crossover regulator complex > component FLIP (1)

Cell cycle organisation > mitosis and meiosis > meiotic recombination > meiotic crossover > FIGL1-FLIP meiotic crossover regulator complex > ATPase component FIGL1 (1):
- MBI07_g34625_MAGBIO

Cell cycle organisation > mitosis and meiosis > meiotic recombination > meiotic crossover > FIGL1-FLIP meiotic crossover regulator complex > component FLIP (1):
- MBI10_g16832_MAGBIO
